Organism: Xylaria grammica. Proteins placed by automatic annotation (unreviewed entries).

Sub-pathway: L-tryptophan from chorismate
Step 4 of 5: indole-3-glycerol-phosphate synthase (EC 4.1.1.48); phosphoribosylanthranilate isomerase (EC 5.3.1.24); anthranilate synthase (EC 4.1.3.27). Genes: EKO27_g2159 (A0A439DEU8)
  1-(2-carboxyphenylamino)-1-deoxy-D-ribulose 5-phosphate + H(+) = (1S,2R)-1-C-(indol-3-yl)glycerol 3-phosphate + CO2 + H2O [RHEA:23476]
  N-(5-phospho-beta-D-ribosyl)anthranilate = 1-(2-carboxyphenylamino)-1-deoxy-D-ribulose 5-phosphate [RHEA:21540]
  chorismate + L-glutamine = anthranilate + pyruvate + L-glutamate + H(+) [RHEA:21732]
Step 5 of 5: tryptophan synthase (EC 4.2.1.20). Genes: EKO27_g3689 (A0A439DAG7)
  (1S,2R)-1-C-(indol-3-yl)glycerol 3-phosphate + L-serine = D-glyceraldehyde 3-phosphate + L-tryptophan + H2O [RHEA:10532]

Pathway: L-tryptophan biosynthesis (amino-acid biosynthesis) in Xylaria grammica.
